# Carbohydrate metabolism > starch metabolism > biosynthesis > ISA1-ISA2 isoamylase-type starch debranching complex > component ISA1

Organism: Miscanthus sinensis
Source: MapMan bin assignment (PLAZA 5.0)

Genes assigned to this bin (2):
- Misin07G238000
- Misin13G177100

Identifier: 3.2.2.6.1
Parent bin: Carbohydrate metabolism > starch metabolism > biosynthesis > ISA1-ISA2 isoamylase-type starch debranching complex
